Transport, Outer Membrane in Lactobacillus ginsenosidimutans EMML 3041
Subsystem of EMBL GEMs Lactobacillus ginsenosidimutans EMML 3041, a genome-scale metabolic model of Lactobacillus ginsenosidimutans EMML 3041. It holds 5 reactions and 1 gene.
The model file names no subsystems; reactions are grouped by the subsystem or pathway that their identifiers have in BiGG, VMH, KEGG or MetaCyc, so a group may be only a fragment of its pathway.

reaction | equation | compartment | EC | gene rule | PMID
1,3-propanediol transporter via diffusion (extracellular to periplasm) | 1,3-Propanediol [extracellular space] <-> 1,3-Propanediol [periplasm] | several | - | - | -
2-oxobutanoate transport via diffusion (extracellular to periplasm) | 2-Oxobutanoate [extracellular space] <-> 2-Oxobutanoate [periplasm] | several | - | - | -
Benzyl alcohol transport via diffusion (extraorganism to periplasm) | Benzyl alcohol [periplasm] <-> Benzyl alcohol [extracellular space] | several | - | - | -
Catechol transport via diffusion  extracellular to periplasm | Catechol [extracellular space] <-> Catechol [periplasm] | several | - | - | -
4-hydroxyphenylacetate transport via diffusion (extracellular to periplasm) | 4-Hydroxyphenylacetate [extracellular space] <-> 4-Hydroxyphenylacetate [periplasm] | several | - | WP_048706147.1 | -